Phospholipid biosynthesis in Candidatus Protochlamydia amoebophila UWE25

Genome GCF_000011565.2 (Chlamydiota); 4 of 8 orthologous groups present.

- PlsC, 1-acyl-sn-glycerol-3-phosphate acyltransferase (COG0204; EC 2.3.1.51): PC_RS00030 (WP_052278611.1, 598 aa), PC_RS05955 (WP_011175786.1, 905 aa), PC_RS09795 (WP_011174868.1, 210 aa)
- Cls, Phosphatidylserine/phosphatidylglycerophosphate/cardiolipin synthase (COG1502; EC 2.7.8.8): PC_RS03300 (WP_011175238.1, 374 aa)
- Psd, Phosphatidylserine decarboxylase (COG0688; EC 4.1.1.65): PC_RS00110 (WP_011174573.1, 305 aa)
- PgsA, Phosphatidylglycerophosphate synthase (COG0558; EC 2.7.8.5): PC_RS01175 (WP_042280882.1, 177 aa), PC_RS07655 (WP_011176143.1, 205 aa)
Not found in this genome: PlsB (COG2937), CdsA (COG0575), PgpA (COG1267), PgpB (COG0671)
